A KEGG organism pathway
Organism: Paraburkholderia xenovorans LB400 (Prokaryotes > Bacteria > Betaproteobacteria > Paraburkholderia)
Projected from a reference pathway through KEGG orthologs, so not all of it need apply to this organism.

Reaction sequence 1 (genes listed for only part of it):
(1) GTP => 2,5-Diamino-6-(5-phospho-D-ribosylamino)pyrimidin-4(3H)-one. GTP + 4 H2O <=> Formate + 2,5-Diamino-6-(5-phospho-D-ribosylamino)pyrimidin-4(3H)-one + 2 Orthophosphate (R00425, EC 3.5.4.25). Catalysed by GTP cyclohydrolase II: Bxe_B1675; 3,4-dihydroxy 2-butanone 4-phosphate synthase / GTP cyclohydrolase II: Bxe_A0893.
(2) 2,5-Diamino-6-(5-phospho-D-ribosylamino)pyrimidin-4(3H)-one => 5-Amino-6-(5'-phosphoribosylamino)uracil. 2,5-Diamino-6-(5-phospho-D-ribosylamino)pyrimidin-4(3H)-one + H2O <=> 5-Amino-6-(5'-phosphoribosylamino)uracil + Ammonia (R03459, EC 3.5.4.26). Catalysed by diaminohydroxyphosphoribosylaminopyrimidine deaminase / 5-amino-6-(5-phosphoribosylamino)uracil reductase: Bxe_A0895.
(3) 5-Amino-6-(5'-phosphoribosylamino)uracil => 5-Amino-6-(5'-phospho-D-ribitylamino)uracil. 5-Amino-6-(5'-phospho-D-ribitylamino)uracil + NADP+ <=> 5-Amino-6-(5'-phosphoribosylamino)uracil + NADPH + H+ (R03458, EC 1.1.1.193). Catalysed by diaminohydroxyphosphoribosylaminopyrimidine deaminase / 5-amino-6-(5-phosphoribosylamino)uracil reductase: Bxe_A0895.
(4) 5-Amino-6-(5'-phospho-D-ribitylamino)uracil => 5-Amino-6-(1-D-ribitylamino)uracil. Reaction R07280. No gene is listed for this step.
(5) New starting compound: D-Ribulose 5-phosphate => L-3,4-Dihydroxybutan-2-one 4-phosphate. D-Ribulose 5-phosphate <=> L-3,4-Dihydroxybutan-2-one 4-phosphate + Formate (R07281, EC 4.1.99.12). Catalysed by 3,4-dihydroxy 2-butanone 4-phosphate synthase: Bxe_A0635, Bxe_C0952; 3,4-dihydroxy 2-butanone 4-phosphate synthase / GTP cyclohydrolase II: Bxe_A0893.
(6) 5-Amino-6-(1-D-ribitylamino)uracil + L-3,4-Dihydroxybutan-2-one 4-phosphate => 6,7-Dimethyl-8-(D-ribityl)lumazine. 5-Amino-6-(1-D-ribitylamino)uracil + L-3,4-Dihydroxybutan-2-one 4-phosphate <=> 6,7-Dimethyl-8-(D-ribityl)lumazine + 2 H2O + Orthophosphate (R04457, EC 2.5.1.78). Catalysed by 6,7-dimethyl-8-ribityllumazine synthase: Bxe_A0892.
(7) 6,7-Dimethyl-8-(D-ribityl)lumazine => Riboflavin. 2 6,7-Dimethyl-8-(D-ribityl)lumazine <=> Riboflavin + 5-Amino-6-(1-D-ribitylamino)uracil (R00066, EC 2.5.1.9). Catalysed by riboflavin synthase: Bxe_A0894.
(8) Riboflavin => FMN. ATP + Riboflavin <=> ADP + FMN (R00549, EC 2.7.1.26). Catalysed by riboflavin kinase / FMN adenylyltransferase: Bxe_A0808.
(9) FMN => FAD. ATP + FMN <=> Diphosphate + FAD (R00161, EC 2.7.7.2). Catalysed by riboflavin kinase / FMN adenylyltransferase: Bxe_A0808.

Further reactions:
- FMN => Reduced FMN. Reduced FMN + NAD+ <=> FMN + NADH + H+ (R05705, EC 1.5.1.36). Catalysed by flavin reductase (NADH): Bxe_B2309.
- Reduced FMN => Dimethylbenzimidazole. Reduced FMN + Oxygen <=> Dimethylbenzimidazole + D-Erythrose 4-phosphate + H2O (R09083, EC 1.13.11.79). Catalysed by 5,6-dimethylbenzimidazole synthase: Bxe_B1657.
- Dimethylallyl phosphate + Reduced FMN => Prenylated FMNH2. Dimethylallyl phosphate + Reduced FMN <=> Prenylated FMNH2 + Orthophosphate (R11225, EC 2.5.1.129). Catalysed by flavin prenyltransferase: Bxe_A0433, Bxe_B2351, Bxe_B2525, Bxe_C1168.
- FMN => Reduced FMN. Reduced FMN + NADP+ <=> FMN + NADPH + H+ (R05706, EC 1.5.1.38). Catalysed by FMN reductase: Bxe_B1014.
- Riboflavin => Reduced riboflavin. Reduced riboflavin + NAD+ <=> Riboflavin + NADH + H+ (R09750, EC 1.5.1.36). Catalysed by flavin reductase (NADH): Bxe_B2309.
- FAD => FADH2. FADH2 + NAD+ <=> FAD + NADH + H+ (R09748, EC 1.5.1.36). Catalysed by flavin reductase (NADH): Bxe_B2309.
- Dimethylallyl diphosphate => Dimethylallyl phosphate. Dimethylallyl diphosphate + H2O <=> Dimethylallyl phosphate + Orthophosphate (R12896, EC 3.6.1.-). Catalysed by ADP-ribose diphosphatase: Bxe_A3199.

Compounds on the reference map, across all species:
FAD; GTP; FMN; D-Ribulose 5-phosphate; Dimethylallyl diphosphate; Riboflavin; Ribitol; Reduced riboflavin; 5-Amino-6-(5'-phosphoribosylamino)uracil; 2,5-Diamino-6-(5-phospho-D-ribosylamino)pyrimidin-4(3H)-one; FADH2; Prenol; Lumichrome; Reduced FMN; Dimethylbenzimidazole; 6,7-Dimethyl-8-(D-ribityl)lumazine; 5-Amino-6-(5'-phospho-D-ribitylamino)uracil; 5-Amino-6-(1-D-ribitylamino)uracil; 7-Hydroxy-6-methyl-8-ribityllumazine; L-3,4-Dihydroxybutan-2-one 4-phosphate; 2-Amino-5-formylamino-6-(5-phospho-D-ribosylamino)pyrimidin-4(3H)-one; 2,5-Diamino-6-(5-phospho-D-ribitylamino)pyrimidin-4(3H)-one; Dimethylallyl phosphate; Prenylated FMNH2

The pathway described above: Riboflavin metabolism - Paraburkholderia xenovorans LB400
KEGG pathway bxe00740
Class: Metabolism > Metabolism of cofactors and vitamins

Related pathways:
- Pentose phosphate pathway; Pentose and glucuronate interconversions; Purine metabolism; Porphyrin metabolism; Terpenoid backbone biosynthesis
